Glutathione metabolism - Cornus florida (flowering dogwood)
KEGG pathway cflo00480
Organism: Cornus florida (flowering dogwood) (Eukaryotes > Plants > Eudicots > Dogwood family)
Genes are placed on KEGG's reference pathway by orthology. The organism may not use every step.
Only part of this genome's gene assignments is listed here.
Class: Metabolism > Metabolism of other amino acids

Reactions:
  L-Glutamate => gamma-L-Glutamyl-L-cysteine. ATP + L-Glutamate + L-Cysteine <=> ADP + Orthophosphate + gamma-L-Glutamyl-L-cysteine (R00894, EC 6.3.2.2). Catalysed by glutamate---cysteine ligase: 132281175.
  5-Oxoproline => L-Glutamate. ATP + 5-Oxoproline + 2 H2O <=> ADP + Orthophosphate + L-Glutamate (R00251, EC 3.5.2.9). Catalysed by 5-oxoprolinase (ATP-hydrolysing): 132293515.
  Glutathione => Glutathione disulfide. 2 Glutathione + ROOH <=> Glutathione disulfide + H2O + ROH (R12578, EC 1.11.1.27). Catalysed by peroxiredoxin 6: 132273392.
  Tryparedoxin => Tryparedoxin disulfide. 2'-Deoxyribonucleoside diphosphate + Tryparedoxin disulfide + H2O <=> Ribonucleoside diphosphate + Tryparedoxin (R08363, EC 1.17.4.1). Catalysed by ribonucleoside-diphosphate reductase subunit M1: 132283552.
  Trypanothione => Trypanothione disulfide. 2'-Deoxyribonucleoside diphosphate + Trypanothione disulfide + H2O <=> Ribonucleoside diphosphate + Trypanothione (R08364, EC 1.17.4.1). Catalysed by ribonucleoside-diphosphate reductase subunit M1: 132283552.
  NADP+ => NADPH. beta-D-Glucose 6-phosphate + NADP+ <=> D-Glucono-1,5-lactone 6-phosphate + NADPH + H+ (R02736, EC 1.1.1.363, 1.1.1.49). Catalysed by glucose-6-phosphate 1-dehydrogenase: 132303402, 132307481.
  Ascorbate => Dehydroascorbate. Ascorbate + Hydrogen peroxide <=> Dehydroascorbate + 2 H2O (R00644, EC 1.11.1.11). Catalysed by L-ascorbate peroxidase: 132307016.
